# Nucleotide excision repair - Burkholderia pyrrocinia
KEGG pathway bpyr03420
Organism: Burkholderia pyrrocinia (Prokaryotes > Bacteria > Betaproteobacteria > Burkholderia)
Derived from the reference map by orthology, which does not show that the pathway is active here.
Class: Genetic Information Processing > Replication and repair

Genes
ABD05_15930: transcription-repair coupling factor [K03723; EC 5.6.2.4]
ABD05_03930: excinuclease ABC subunit A [K03701]
ABD05_33115: excinuclease ABC subunit A [K03701]
ABD05_01060: excinuclease ABC subunit B [K03702]
ABD05_11330: excinuclease ABC subunit C [K03703]
ABD05_13025: DNA helicase [K03657; EC 5.6.2.4]
ABD05_17285: DNA polymerase I [K02335; EC 2.7.7.7]
ligA (ABD05_00025): NAD-dependent DNA ligase LigA [K01972; EC 6.5.1.2]
ligA (ABD05_16315): NAD-dependent DNA ligase LigA [K01972; EC 6.5.1.2]
ABD05_28600: ATP-dependent DNA helicase [K10844; EC 5.6.2.3]
